A KEGG organism pathway
Organism: Myxococcus stipitatus (Prokaryotes > Bacteria > Myxococcota > Myxococcus)
The steps and any description are KEGG's general ones. This genome's genes are matched to them by orthology.
Only part of this genome's gene assignments is listed here.

Reaction sequence 1 (genes listed for only part of it)
(1) D-Fructose 6-phosphate => D-Glucosamine 6-phosphate. L-Glutamine + D-Fructose 6-phosphate <=> L-Glutamate + D-Glucosamine 6-phosphate (R00768, EC 2.6.1.16). Catalysed by glutamine---fructose-6-phosphate transaminase (isomerizing): MYSTI_01404.
(2) D-Glucosamine 6-phosphate <=> alpha-D-Glucosamine 1-phosphate. Reaction R02060.
(3) alpha-D-Glucosamine 1-phosphate => N-Acetyl-alpha-D-glucosamine 1-phosphate. Acetyl-CoA + alpha-D-Glucosamine 1-phosphate <=> CoA + N-Acetyl-alpha-D-glucosamine 1-phosphate (R05332, EC 2.3.1.157). Catalysed by bifunctional UDP-N-acetylglucosamine pyrophosphorylase / glucosamine-1-phosphate N-acetyltransferase: MYSTI_01403.
(4) N-Acetyl-alpha-D-glucosamine 1-phosphate => UDP-N-acetyl-alpha-D-glucosamine. UTP + N-Acetyl-alpha-D-glucosamine 1-phosphate <=> Diphosphate + UDP-N-acetyl-alpha-D-glucosamine (R00416, EC 2.7.7.23). Catalysed by bifunctional UDP-N-acetylglucosamine pyrophosphorylase / glucosamine-1-phosphate N-acetyltransferase: MYSTI_01403.
(5) UDP-N-acetyl-alpha-D-glucosamine => UDP-N-acetyl-3-(1-carboxyvinyl)-D-glucosamine. Phosphoenolpyruvate + UDP-N-acetyl-alpha-D-glucosamine <=> UDP-N-acetyl-3-(1-carboxyvinyl)-D-glucosamine + Orthophosphate (R00660, EC 2.5.1.7). Catalysed by UDP-N-acetylglucosamine 1-carboxyvinyltransferase: MYSTI_05397.
(6) UDP-N-acetyl-3-(1-carboxyvinyl)-D-glucosamine => UDP-N-acetylmuramate. UDP-N-acetylmuramate + NAD+ <=> UDP-N-acetyl-3-(1-carboxyvinyl)-D-glucosamine + NADH + H+ (R03191, EC 1.3.1.98). Catalysed by UDP-N-acetylmuramate dehydrogenase: MYSTI_06192. Alternatively: UDP-N-acetylmuramate + NADP+ <=> UDP-N-acetyl-3-(1-carboxyvinyl)-D-glucosamine + NADPH + H+ (R03192, EC 1.3.1.98). Catalysed by UDP-N-acetylmuramate dehydrogenase: MYSTI_06192.

Reaction sequence 2
(1) alpha-D-Glucose => alpha-D-Glucose 6-phosphate. ATP + alpha-D-Glucose <=> ADP + alpha-D-Glucose 6-phosphate (R01786, EC 2.7.1.2). Catalysed by glucokinase: MYSTI_01086, MYSTI_07118.
(2) alpha-D-Glucose 6-phosphate <=> D-Glucose 1-phosphate. D-Glucose 1-phosphate <=> alpha-D-Glucose 6-phosphate (R00959, EC 5.4.2.2). Catalysed by phosphoglucomutase: MYSTI_05377; phosphomannomutase / phosphoglucomutase: MYSTI_07120.
(3) D-Glucose 1-phosphate <=> UDP-glucose. UTP + D-Glucose 1-phosphate <=> Diphosphate + UDP-glucose (R00289, EC 2.7.7.9). Catalysed by UTP--glucose-1-phosphate uridylyltransferase: MYSTI_01442.

Further reactions
D-Mannose 6-phosphate <=> D-Mannose 1-phosphate (R01818, EC 5.4.2.8). Catalysed by phosphomannomutase / phosphoglucomutase: MYSTI_07120.
UDP-glucuronate <=> UDP-D-galacturonate (R01385, EC 5.1.3.6). Catalysed by UDP-glucuronate 4-epimerase: MYSTI_03928.
UDP-glucose <=> UDP-alpha-D-galactose (R00291, EC 5.1.3.2). Catalysed by UDP-glucose 4-epimerase: MYSTI_03897, MYSTI_04466.
UDP-N-acetyl-alpha-D-glucosamine <=> UDP-N-acetyl-D-mannosamine (R00420, EC 5.1.3.14). Catalysed by UDP-N-acetylglucosamine 2-epimerase (non-hydrolysing): MYSTI_01143.
N-Acetyl-D-glucosamine => N-Acetyl-D-glucosamine 6-phosphate. Protein N(pi)-phospho-L-histidine + N-Acetyl-D-glucosamine <=> Protein histidine + N-Acetyl-D-glucosamine 6-phosphate (R05199, EC 2.7.1.193). Catalysed by N-acetylglucosamine PTS system EIICBA or EIICB component: MYSTI_07245.
Chitobiose => N-Acetyl-D-glucosamine. Chitobiose + H2O <=> 2 N-Acetyl-D-glucosamine (R00022, EC 3.2.1.52). Catalysed by beta-N-acetylhexosaminidase: MYSTI_07205; hexosaminidase: MYSTI_07243.
alpha-D-Glucose 6-phosphate <=> beta-D-Fructose 6-phosphate (R02740, EC 5.3.1.9). Catalysed by glucose-6-phosphate isomerase: MYSTI_07499.
alpha-D-Glucose 6-phosphate <=> D-Fructose 6-phosphate (R13199, EC 5.3.1.9). Catalysed by glucose-6-phosphate isomerase: MYSTI_07499.
D-Glucose 1-phosphate <=> ADP-glucose. ATP + D-Glucose 1-phosphate <=> Diphosphate + ADP-glucose (R00948, EC 2.7.7.27). Catalysed by glucose-1-phosphate adenylyltransferase: MYSTI_01651, MYSTI_07233.
D-Mannose => D-Mannose 6-phosphate. Protein N(pi)-phospho-L-histidine + D-Mannose <=> Protein histidine + D-Mannose 6-phosphate (R02630, EC 2.7.1.191). Catalysed by mannose PTS system EIIA component: MYSTI_07142.
D-Fructose => D-Fructose 6-phosphate. ATP + D-Fructose <=> ADP + D-Fructose 6-phosphate (R00760, EC 2.7.1.4). Catalysed by fructokinase: MYSTI_03549.

The pathway described above: Amino sugar and nucleotide sugar metabolism - Myxococcus stipitatus
KEGG pathway msd00520
Class: Metabolism > Glycan biosynthesis and metabolism

Modules complete in this genome
UDP-Glc biosynthesis, Glc => UDP-Glc (M00549)
UDP-GlcNAc biosynthesis, prokaryotes, Fru-6P => UDP-GlcNAc (M00909)
UDP-MurNAc biosynthesis, Fru-6P => UDP-MurNAc (M00995)
UDP-GlcA/GalA biosynthesis, UDP-Glc => UDP-GlcA => UDP-GalA (M00999)
GDP-Man biosynthesis, Fru-6P => GDP-Man (M01000)
